Hydrogen sulfide biosynthesis in Sphingorhabdus pulchriflava

Class: Sulfur metabolism. Proteins placed by automatic annotation (unreviewed entries).

Sub-pathway: sulfite from sulfate
Step 1 of 3: sulfate adenylyltransferase (EC 2.7.7.4). Genes: cysD (DXH95_03755, A0A371BGC0)
  sulfate + ATP + H(+) = adenosine 5'-phosphosulfate + diphosphate [RHEA:18133]
Step 1 of 3: sulfate adenylyltransferase (EC 2.7.7.4); adenylyl-sulfate kinase (EC 2.7.1.25). Genes: cysC (DXH95_03760, A0A371BGA1)
  sulfate + ATP + H(+) = adenosine 5'-phosphosulfate + diphosphate [RHEA:18133]
  adenosine 5'-phosphosulfate + ATP = 3'-phosphoadenylyl sulfate + ADP + H(+) [RHEA:24152]
